# Breast cancer - Nomascus leucogenys (northern white-cheeked gibbon)
KEGG pathway nle05224
Organism: Nomascus leucogenys (northern white-cheeked gibbon) (Eukaryotes > Animals > Mammals > Primates)
Projected from a reference pathway through KEGG orthologs, so not all of it need apply to this organism.
Class: Human Diseases > Cancer: specific types

Breast cancer is the leading cause of cancer death among women worldwide. The vast majority of breast cancers are carcinomas that originate from cells lining the milk-forming ducts of the mammary gland. The molecular subtypes of breast cancer, which are based on the presence or absence of hormone receptors (estrogen and progesterone subtypes) and human epidermal growth factor receptor-2 (HER2), include: hormone receptor positive and HER2 negative (luminal A subtype), hormone receptor positive and HER2 positive (luminal B subtype), hormone receptor negative and HER2 positive (HER2 positive), and hormone receptor negative and HER2 negative (basal-like or triple-negative breast cancers (TNBCs)). Hormone receptor positive breast cancers are largely driven by the estrogen/ER pathway. In HER2 positive breast tumours, HER2 activates the PI3K/AKT and the RAS/RAF/MAPK pathways, and stimulate cell growth, survival and differentiation. In patients suffering from TNBC, the deregulation of various signalling pathways (Notch and Wnt/beta-catenin), EGFR protein have been confirmed. In the case of breast cancer only 8% of all cancers are hereditary, a phenomenon linked to genetic changes in BRCA1 or BRCA2. Somatic mutations in only three genes (TP53, PIK3CA and GATA3) occurred at >10% incidence across all breast cancers.

## Interactions and regulation (reference wiring, genes placed by orthology)
Key: -> activation, -| inhibition, => induced expression, =| repressed expression, --- binding, -+- dissociation, ..> indirect effect, -/- lost interaction, ... state change.
Estradiol-17beta --- the complex of NCOA1/NCOA3 + FOS/JUN/SP1 + ESR1/ESR2
ESR1/ESR2 => CCND1; MYC
Estradiol-17beta --- ESR1/ESR2
Progesterone --- PGR
Estradiol-17beta --- the complex of NCOA1/NCOA3 + ESR1/ESR2
Progesterone --- the complex of PGR + NCOA1/NCOA3
FGF1 group (FGF1, FGF2, FGF7, FGF5, FGF16, FGF4, FGF3, FGF18, FGF10, FGF17, FGF22, FGF8, FGF9, FGF20, FGF19, FGF21, FGF23, 100605698 [FGF]) -> FGFR1
FGFR1 -> SHC1 group (SHC1, SHC2, SHC3, SHC4); PIK3CD group (PIK3CD, PIK3CB, PIK3CA, PIK3R3, PIK3R2, PIK3R1)
SHC1 group -> GRB2
GRB2 -> SOS1/SOS2
SOS1/SOS2 -> HRAS/KRAS/NRAS
HRAS/KRAS/NRAS -> ARAF/BRAF/RAF1
ARAF/BRAF/RAF1 -> MAP2K1/MAP2K2 (phosphorylation)
MAP2K1/MAP2K2 -> MAPK3/MAPK1 (phosphorylation)
PIK3CD group -> Phosphatidylinositol-3,4,5-trisphosphate
Phosphatidylinositol-3,4,5-trisphosphate -> AKT1/AKT2/AKT3
AKT1/AKT2/AKT3 -> MTOR (indirect effect)
MTOR -> RPS6KB1/RPS6KB2
ERBB2 -> SHC1 group; PIK3CD group
PTEN -| Phosphatidylinositol-3,4,5-trisphosphate (dephosphorylation)
PGR => WNT1/WNT4; TNFSF11
IGF1 -> IGF1R
IGF1R -> SHC1 group; PIK3CD group
EGF -> EGFR
EGFR -> SHC1 group; PIK3CD group
TP53 -/- CDKN1A; GADD45A/GADD45G/GADD45B; BAX; BAK1; DDB2; POLK
the complex of CDK4/CDK6 + CCND1 phosphorylates RB1
RB1 -+- E2F1/E2F2/E2F3
JAG1/JAG2 -> NOTCH1 group (NOTCH1, NOTCH2, NOTCH3, NOTCH4)
NOTCH1 group => ERBB2; HES1/HES5; HEY1/HEY2/HEYL; FLT4
HES1/HES5 => CCND1; CDKN1A; MYC; NFKB2; ERBB2
HEY1/HEY2/HEYL => CCND1; CDKN1A; MYC; NFKB2; ERBB2
KIT -> SHC1 group; PIK3CD group
DLL4/DLL3/DLL1 -> NOTCH1 group
WNT2 group (WNT2, WNT2B, WNT3, WNT3A, WNT4, WNT5B, WNT5A, WNT6, WNT7B, WNT7A, WNT8A, WNT8B, WNT9B, WNT9A, WNT10B, WNT10A, WNT11, WNT16, WNT1) -> the complex of LRP6/LRP5 + FZD7 group (FZD7, FZD1, FZD2, FZD3, FZD4, FZD5, FZD8, FZD6, FZD9, FZD10)
FZD7 group -> DVL3/DVL2/DVL1
DVL3/DVL2/DVL1 -| GSK3B
GSK3B -| CTNNB1 (phosphorylation)
GSK3B --- AXIN1/AXIN2
AXIN1/AXIN2 --- APC/APC2
CTNNB1 --- CSNK1A1L/CSNK1A1
CTNNB1 -> TCF7 group (TCF7, TCF7L1, TCF7L2, LEF1)
TCF7 group => MYC; CCND1
FRAT1/FRAT2 --- DVL3/DVL2/DVL1

## Genes
MAP2K1 (100579506): dual specificity mitogen-activated protein kinase kinase 1 [K04368; EC 2.7.12.2]
WNT7B (100579580): protein Wnt-7b isoform X1 [K00572]
FZD2 (100580071): frizzled-2 [K02235]
ESR1 (100580202): estrogen receptor isoform X2 [K08550]
BRCA1 (100580360): breast cancer type 1 susceptibility protein [K10605; EC 2.3.2.27]
FGF7 (100580620): fibroblast growth factor 7 [K04358]
HEY1 (100580851): hairy/enhancer-of-split related with YRPW motif protein 1 isoform X2 [K09091]
PIK3CD (100580872): phosphatidylinositol 4,5-bisphosphate 3-kinase catalytic subunit delta isoform isoform X1 [K00922; EC 2.7.1.153]
RAF1 (100582599): RAF proto-oncogene serine/threonine-protein kinase isoform X1 [K04366; EC 2.7.11.1]
BRAF (100582848): serine/threonine-protein kinase B-raf isoform X2 [K04365; EC 2.7.11.1]
FLT4 (100582920): vascular endothelial growth factor receptor 3 [K05097; EC 2.7.10.1]
CTNNB1 (100583002): catenin beta-1 isoform X1 [K02105]
DVL3 (100583216): segment polarity protein dishevelled homolog DVL-3 [K02353]
FGF5 (100583276): fibroblast growth factor 5 isoform X1 [K04358]
TP53 (100583326): cellular tumor antigen p53 [K04451]
GADD45A (100583800): growth arrest and DNA damage-inducible protein GADD45 alpha [K04402]
E2F2 (100583853): transcription factor E2F2 [K09389]
PIK3CB (100584384): phosphatidylinositol 4,5-bisphosphate 3-kinase catalytic subunit beta isoform isoform X1 [K00922; EC 2.7.1.153]
FRAT2 (100584425): GSK-3-binding protein FRAT2 [K03096]
MAPK3 (100584480): mitogen-activated protein kinase 3 [K04371; EC 2.7.11.24]
NOTCH2 (100584613): neurogenic locus notch homolog protein 2 isoform X1 [K20994]
APC (100585467): adenomatous polyposis coli protein isoform X3 [K02085]
DVL2 (100585595): segment polarity protein dishevelled homolog DVL-2 [K02353]
FGF16 (100585623): fibroblast growth factor 16 [K04358]
CSNK1A1L (100585848): casein kinase I [K08957; EC 2.7.11.1]
FOS (100585899): proto-oncogene c-Fos [K04379]
SP1 (100585963): transcription factor Sp1 [K04684]
WNT8A (100586052): protein Wnt-8a isoform X2 [K00714]
LRP6 (100586389): low-density lipoprotein receptor-related protein 6 [K03068]
NCOA1 (100586410): nuclear receptor coactivator 1 isoform X1 [K09101; EC 2.3.1.48]
JUN (100586501): transcription factor AP-1 [K04448]
HEY2 (100587093): hairy/enhancer-of-split related with YRPW motif protein 2 [K09091]
AKT1 (100587109): RAC-alpha serine/threonine-protein kinase [K04456; EC 2.7.11.1]
WNT1 (100587307): proto-oncogene Wnt-1 [K03209]
NCOA3 (100587426): nuclear receptor coactivator 3 isoform X7 [K11256; EC 2.3.1.48]
FGF4 (100587475): fibroblast growth factor 4 [K04358]
DLL4 (100587621): delta-like protein 4 [K06051]
WNT10B (100587640): protein Wnt-10b [K01357]
FGF3 (100587808): fibroblast growth factor 3 [K04358]
AKT2 (100587864): RAC-beta serine/threonine-protein kinase isoform X1 [K04456; EC 2.7.11.1]
PIK3CA (100588218): phosphatidylinositol 4,5-bisphosphate 3-kinase catalytic subunit alpha isoform [K00922; EC 2.7.1.153]
FZD4 (100588311): frizzled-4 [K02354]
LRP5 (100588313): low-density lipoprotein receptor-related protein 5 [K03068]
FGF18 (100588427): fibroblast growth factor 18 [K04358]
GRB2 (100588468): growth factor receptor-bound protein 2 [K04364]
BAK1 (100588483): bcl-2 homologous antagonist/killer isoform X1 [K14021]
RB1 (100588629): retinoblastoma-associated protein [K06618]
JAG2 (100588659): protein jagged-2 isoform X1 [K21635]
EGF (100588963): pro-epidermal growth factor isoform X1 [K04357]
FZD5 (100589091): frizzled-5 [K02375]
MYC (100589322): myc proto-oncogene protein [K04377]
AXIN2 (100589482): axin-2 isoform X1 [K04385]
SHC3 (100589484): SHC-transforming protein 3 isoform X3 [K17448]
FZD3 (100589994): frizzled-3 [K02329]
SOS1 (100590165): son of sevenless homolog 1 isoform X1 [K03099]
NOTCH3 (100590691): neurogenic locus notch homolog protein 3 [K20995]
FGF21 (100590773): fibroblast growth factor 21 [K22429]
NFKB2 (100590797): nuclear factor NF-kappa-B p100 subunit isoform X2 [K04469]
FGF10 (100590822): fibroblast growth factor 10 [K04358]
JAG1 (100590989): protein jagged-1 [K06052]
PIK3R3 (100591270): phosphatidylinositol 3-kinase regulatory subunit gamma isoform X1 [K02649]
SHC2 (100591489): SHC-transforming protein 2 isoform X1 [K17447]
SHC4 (100591644): SHC-transforming protein 4 [K17449]
MAP2K2 (100591827): dual specificity mitogen-activated protein kinase kinase 2 [K04369; EC 2.7.12.2]
FGF17 (100591900): fibroblast growth factor 17 isoform X1 [K04358]
NRAS (100592103): GTPase NRas [K07828]
FZD9 (100592375): frizzled-9 [K02842]
DLL3 (100592674): delta-like protein 3 isoform X2 [K06051]
BAX (100593013): apoptosis regulator BAX isoform X1 [K02159]
LEF1 (100593051): lymphoid enhancer-binding factor 1 isoform X3 [K04492]
FGF2 (100593123): fibroblast growth factor 2 isoform X1 [K18497]
DVL1 (100593186): segment polarity protein dishevelled homolog DVL-1 isoform X1 [K02353]
IGF1R (100593288): insulin-like growth factor 1 receptor isoform X1 [K05087; EC 2.7.10.1]
GADD45G (100593432): growth arrest and DNA damage-inducible protein GADD45 gamma [K04402]
FZD8 (100593717): frizzled-8 [K02375]
KRAS (100593773): GTPase KRas isoform X1 [K07827]
RPS6KB1 (100593862): ribosomal protein S6 kinase beta-1 isoform X1 [K04688; EC 2.7.11.1]
WNT7A (100593900): protein Wnt-7a [K00572]
E2F3 (100594018): transcription factor E2F3 isoform X1 [K06620]
MTOR (100594291): serine/threonine-protein kinase mTOR isoform X1 [K07203; EC 2.7.11.1]
WNT11 (100594864): protein Wnt-11 [K01384]
CDK4 (100594967): cyclin-dependent kinase 4 [K02089; EC 2.7.11.22]
ESR2 (100595169): estrogen receptor beta isoform X1 [K08551]
HRAS (100595274): GTPase HRas isoform X1 [K02833]
IGF1 (100595306): insulin-like growth factor I isoform X3 [K05459]
ARAF (100595311): serine/threonine-protein kinase A-Raf [K08845; EC 2.7.11.1]
CSNK1A1 (100595404): casein kinase I isoform X3 [K08957; EC 2.7.11.1]
TCF7 (100595737): LOW QUALITY PROTEIN: transcription factor 7 [K02620]
WNT5B (100596686): protein Wnt-5b [K00444]
EGFR (100597255): epidermal growth factor receptor isoform X1 [K04361; EC 2.7.10.1]
FZD7 (100597685): frizzled-7 [K02432]
FGF22 (100598059): fibroblast growth factor 22 isoform X2 [K04358]
POLK (100598341): DNA polymerase kappa isoform X1 [K03511; EC 2.7.7.7]
FGF8 (100598611): fibroblast growth factor 8 isoform X1 [K04358]
CDKN1A (100599083): cyclin-dependent kinase inhibitor 1 [K06625]
PIK3R2 (100599301): phosphatidylinositol 3-kinase regulatory subunit beta [K02649]
WNT3 (100599381): proto-oncogene Wnt-3 [K00312]
TNFSF11 (100599838): tumor necrosis factor ligand superfamily member 11 isoform X1 [K05473]
WNT2 (100600353): protein Wnt-2 [K00182]
SOS2 (100600495): LOW QUALITY PROTEIN: son of sevenless homolog 2 [K03099]
MAPK1 (100600574): mitogen-activated protein kinase 1 [K04371; EC 2.7.11.24]
NOTCH4 (100600732): neurogenic locus notch homolog protein 4 [K20996]
E2F1 (100601097): transcription factor E2F1 [K17454]
TCF7L1 (100601518): transcription factor 7-like 1 [K04490]
BRCA2 (100601625): breast cancer type 2 susceptibility protein [K08775]
ERBB2 (100601700): receptor tyrosine-protein kinase erbB-2 isoform X1 [K05083; EC 2.7.10.1]
FGF9 (100601992): fibroblast growth factor 9 [K04358]
WNT5A (100602014): protein Wnt-5a [K00444]
APC2 (100602025): adenomatous polyposis coli protein 2 isoform X1 [K02085]
FGFR1 (100602423): fibroblast growth factor receptor 1 isoform X1 [K04362; EC 2.7.10.1]
NOTCH1 (100602494): neurogenic locus notch homolog protein 1 isoform X1 [K02599]
CDK6 (100602542): cyclin-dependent kinase 6 [K02091; EC 2.7.11.22]
WNT9B (100602760): protein Wnt-9b isoform X1 [K01064]
HEYL (100602780): hairy/enhancer-of-split related with YRPW motif-like protein isoform X1 [K09091]
HES1 (100603131): transcription factor HES-1 [K06054]
FGF1 (100603200): LOW QUALITY PROTEIN: fibroblast growth factor 1 [K18496]
WNT8B (100603238): protein Wnt-8b [K00714]
FGF20 (100603249): fibroblast growth factor 20 [K04358]
FZD6 (100603705): frizzled-6 [K02376]
KIT (100603893): mast/stem cell growth factor receptor Kit isoform X3 [K05091; EC 2.7.10.1]
AKT3 (100604331): RAC-gamma serine/threonine-protein kinase isoform X1 [K04456; EC 2.7.11.1]
WNT4 (100604353): protein Wnt-4 isoform X1 [K00408]
DDB2 (100605065): DNA damage-binding protein 2 isoform X1 [K10140]
PTEN (100605147): phosphatidylinositol 3,4,5-trisphosphate 3-phosphatase and dual-specificity protein phosphatase PTEN [K01110; EC 3.1.3.16, 3.1.3.48, 3.1.3.67]
WNT16 (100605294): protein Wnt-16 isoform X1 [K01558]
FZD1 (100605346): frizzled-1 [K02432]
FGF23 (100605361): fibroblast growth factor 23 [K22428]
PGR (100605580): progesterone receptor isoform X1 [K08556]
100605698: fibroblast growth factor [K04358]
TCF7L2 (100605701): transcription factor 7-like 2 isoform X1 [K04491]
CCND1 (100605736): G1/S-specific cyclin-D1 [K04503]
PIK3R1 (100605788): phosphatidylinositol 3-kinase regulatory subunit alpha isoform X1 [K02649]
SHC1 (100606068): SHC-transforming protein 1 isoform X1 [K06279]
RPS6KB2 (100606492): ribosomal protein S6 kinase beta-2 isoform X1 [K04688; EC 2.7.11.1]
WNT9A (100606502): protein Wnt-9a [K01064]
DLL1 (100606767): delta-like protein 1 [K06051]
WNT6 (100606818): protein Wnt-6 [K00445]
WNT3A (100606846): protein Wnt-3a isoform X2 [K00312]
FGF19 (100606867): fibroblast growth factor 19 [K22603]
GSK3B (100606885): glycogen synthase kinase-3 beta isoform X1 [K03083; EC 2.7.11.26]
WNT10A (100607164): protein Wnt-10a [K01357]
FZD10 (100607762): frizzled-10 [K02842]
WNT2B (100607954): protein Wnt-2b isoform X2 [K00182]
AXIN1 (101179424): axin-1 isoform X1 [K02157]
GADD45B (115830865): growth arrest and DNA damage-inducible protein GADD45 beta [K04402]
HES5 (115832989): transcription factor HES-5 isoform X1 [K06055]
FRAT1 (115834222): proto-oncogene FRAT1 [K03069]

## Compounds on the reference map, across all species
Progesterone; Estradiol-17beta; Phosphatidylinositol-3,4,5-trisphosphate

## Diseases
Breast cancer (H00031)

## Related pathways
Homologous recombination; MAPK signaling pathway; Cell cycle; p53 signaling pathway; PI3K-Akt signaling pathway; Wnt signaling pathway; Notch signaling pathway; Estrogen signaling pathway
